(R)-pantothenate biosynthesis in Apibacter mensalis

Class: Cofactor biosynthesis. Proteins placed by automatic annotation (unreviewed entries).

Sub-pathway: (R)-pantoate from 3-methyl-2-oxobutanoate
Step 1 of 2: 3-methyl-2-oxobutanoate hydroxymethyltransferase (EC 2.1.2.11). Genes: panB (Ga0061079_10319, A0A0X8XYQ7)
  (6R)-5,10-methylene-5,6,7,8-tetrahydrofolate + 3-methyl-2-oxobutanoate + H2O = 2-dehydropantoate + (6S)-5,6,7,8-tetrahydrofolate [RHEA:11824]

Sub-pathway: beta-alanine from L-aspartate
Step 1 of 1: aspartate 1-decarboxylase (EC 4.1.1.11). Genes: panD (Ga0061079_10857, A0A0X3AQB7)
  L-aspartate + H(+) = beta-alanine + CO2 [RHEA:19497]

Sub-pathway: (R)-pantothenate from (R)-pantoate and beta-alanine
Step 1 of 1: pantoate--beta-alanine ligase (AMP-forming) (EC 6.3.2.1). Genes: panC (Ga0061079_10856, A0A0X3AR65)
  (R)-pantoate + beta-alanine + ATP = (R)-pantothenate + AMP + diphosphate + H(+) [RHEA:10912]
